One subsystem of Path2Models BMID000000142606, a genome-scale metabolic model of Candidatus Nitrosopumilus sp. AR2: 2 reactions and 2 genes.
The model assigns no subsystems; reactions are grouped by the KEGG pathway of their KEGG reaction, so a group may be only a fragment of its pathway. Arrows are two-way because the pipeline did not curate directions.

1. 1-hydroxymethylnaphthalene:NAD+ oxidoreductase, EC 1.1.1.1
   H(+) + NADH(2-) + 1-naphthaldehyde <=> (1-naphthyl)methanol + NAD(+)  (intracellular)
   Genes: NSED_RS02690 [NSED_02630] or NSED_RS06850 [NSED_06790]

2. (2-naphthyl)methanol:NAD+ oxidoreductase, EC 1.1.1.1, 1.1.1.90
   H(+) + NADH(2-) + 2-naphthaldehyde <=> (2-naphthyl)methanol + NAD(+)  (intracellular)
   Genes: NSED_RS02690 [NSED_02630] or NSED_RS06850 [NSED_06790]

Subsystem: Naphthalene degradation